A KEGG organism pathway
Organism: Nitratifractor salsuginis (Prokaryotes > Bacteria > Campylobacterota > Nitratifractor)
The steps and any description are KEGG's general ones. This genome's genes are matched to them by orthology.

## Reaction sequence 1
1. D-Fructose 6-phosphate => D-Glucosamine 6-phosphate. L-Glutamine + D-Fructose 6-phosphate <=> L-Glutamate + D-Glucosamine 6-phosphate (R00768, EC 2.6.1.16). Catalysed by glutamine---fructose-6-phosphate transaminase (isomerizing): Nitsa_0569.
2. D-Glucosamine 6-phosphate <=> alpha-D-Glucosamine 1-phosphate. alpha-D-Glucosamine 1-phosphate <=> D-Glucosamine 6-phosphate (R02060, EC 5.4.2.10). Catalysed by phosphoglucosamine mutase: Nitsa_2089.
3. alpha-D-Glucosamine 1-phosphate => N-Acetyl-alpha-D-glucosamine 1-phosphate. Acetyl-CoA + alpha-D-Glucosamine 1-phosphate <=> CoA + N-Acetyl-alpha-D-glucosamine 1-phosphate (R05332, EC 2.3.1.157). Catalysed by bifunctional UDP-N-acetylglucosamine pyrophosphorylase / glucosamine-1-phosphate N-acetyltransferase: Nitsa_0886.
4. N-Acetyl-alpha-D-glucosamine 1-phosphate => UDP-N-acetyl-alpha-D-glucosamine. UTP + N-Acetyl-alpha-D-glucosamine 1-phosphate <=> Diphosphate + UDP-N-acetyl-alpha-D-glucosamine (R00416, EC 2.7.7.23). Catalysed by bifunctional UDP-N-acetylglucosamine pyrophosphorylase / glucosamine-1-phosphate N-acetyltransferase: Nitsa_0886.
5. UDP-N-acetyl-alpha-D-glucosamine => UDP-N-acetyl-3-(1-carboxyvinyl)-D-glucosamine. Phosphoenolpyruvate + UDP-N-acetyl-alpha-D-glucosamine <=> UDP-N-acetyl-3-(1-carboxyvinyl)-D-glucosamine + Orthophosphate (R00660, EC 2.5.1.7). Catalysed by UDP-N-acetylglucosamine 1-carboxyvinyltransferase: Nitsa_1088.
6. UDP-N-acetyl-3-(1-carboxyvinyl)-D-glucosamine => UDP-N-acetylmuramate. UDP-N-acetylmuramate + NAD+ <=> UDP-N-acetyl-3-(1-carboxyvinyl)-D-glucosamine + NADH + H+ (R03191, EC 1.3.1.98). Catalysed by UDP-N-acetylmuramate dehydrogenase: Nitsa_0195. Alternatively: UDP-N-acetylmuramate + NADP+ <=> UDP-N-acetyl-3-(1-carboxyvinyl)-D-glucosamine + NADPH + H+ (R03192, EC 1.3.1.98). Catalysed by UDP-N-acetylmuramate dehydrogenase: Nitsa_0195.

## Reaction sequence 2 (genes listed for only part of it)
1. alpha-D-Glucose => alpha-D-Glucose 6-phosphate. Reaction R01786 or R02189. No gene is listed for this step.
2. alpha-D-Glucose 6-phosphate <=> D-Glucose 1-phosphate. D-Glucose 1-phosphate <=> alpha-D-Glucose 6-phosphate (R00959, EC 5.4.2.2). Catalysed by phosphoglucomutase: Nitsa_1006.
3. D-Glucose 1-phosphate <=> UDP-glucose. UTP + D-Glucose 1-phosphate <=> Diphosphate + UDP-glucose (R00289, EC 2.7.7.9). Catalysed by UTP--glucose-1-phosphate uridylyltransferase: Nitsa_0627, Nitsa_1406.

## Reaction sequence 3 (genes listed for only part of it)
1. D-Mannose => D-Mannose 6-phosphate. Reaction R01326. No gene is listed for this step.
2. D-Mannose 6-phosphate <=> D-Mannose 1-phosphate (R01818, EC 5.4.2.8). Catalysed by phosphomannomutase: Nitsa_1405; mannose-1-phosphate guanylyltransferase / phosphomannomutase: Nitsa_0991.
3. D-Mannose 1-phosphate <=> GDP-mannose. GTP + D-Mannose 1-phosphate <=> Diphosphate + GDP-mannose (R00885, EC 2.7.7.13). Catalysed by mannose-1-phosphate guanylyltransferase: Nitsa_1420; mannose-1-phosphate guanylyltransferase / phosphomannomutase: Nitsa_0991.

## Further reactions
* alpha-D-Galactose 1-phosphate <=> UDP-alpha-D-galactose. UDP-glucose + alpha-D-Galactose 1-phosphate <=> D-Glucose 1-phosphate + UDP-alpha-D-galactose (R00955, EC 2.7.7.12). Catalysed by UDPglucose--hexose-1-phosphate uridylyltransferase: Nitsa_0988.
* UDP-glucuronate <=> UDP-D-galacturonate (R01385, EC 5.1.3.6). Catalysed by UDP-glucuronate 4-epimerase: Nitsa_1999.
* UDP-glucose <=> UDP-alpha-D-galactose (R00291, EC 5.1.3.2). Catalysed by UDP-glucose 4-epimerase: Nitsa_1404.
* UDP-N-acetyl-alpha-D-glucosamine <=> UDP-N-acetyl-D-mannosamine (R00420, EC 5.1.3.14). Catalysed by UDP-N-acetylglucosamine 2-epimerase (non-hydrolysing): Nitsa_1713.
* alpha-D-Glucose 6-phosphate <=> beta-D-Fructose 6-phosphate (R02740, EC 5.3.1.9). Catalysed by glucose-6-phosphate isomerase: Nitsa_1007.
* alpha-D-Glucose 6-phosphate <=> D-Fructose 6-phosphate (R13199, EC 5.3.1.9). Catalysed by glucose-6-phosphate isomerase: Nitsa_1007.
* D-Glucose 1-phosphate <=> CDP-glucose. CTP + D-Glucose 1-phosphate <=> Diphosphate + CDP-glucose (R00956, EC 2.7.7.33). Catalysed by glucose-1-phosphate cytidylyltransferase: Nitsa_2031.
* D-Glucose 1-phosphate => dTDP-glucose. dTTP + D-Glucose 1-phosphate <=> Diphosphate + dTDP-glucose (R02328, EC 2.7.7.24). Catalysed by glucose-1-phosphate thymidylyltransferase: Nitsa_1407, Nitsa_1730.

## Compounds on the reference map, across all species
UDP-glucose; D-Glucose; UDP-N-acetyl-alpha-D-glucosamine; UDP-alpha-D-galactose; D-Fructose 6-phosphate; D-Fructose; GDP-mannose; D-Glucose 1-phosphate; N-Acetyl-D-glucosamine; D-Mannose; UDP-glucuronate; D-Xylose; UDP-D-xylose; D-Glucuronate; UDP-N-acetyl-D-galactosamine; D-Arabinose; L-Arabinose; alpha-D-Glucose; D-Mannose 6-phosphate; GDP-L-fucose; D-Glucosamine; D-Galacturonate; D-Glucosamine 6-phosphate; N-Acetyl-D-glucosamine 6-phosphate; GDP-glucose; alpha-D-Galactose 1-phosphate; Chitin; ADP-glucose; CDP-glucose; UDP-D-galacturonate; D-Mannose 1-phosphate; N-Acetyl-D-mannosamine; alpha-D-Glucose 6-phosphate; Pectin; Chitosan; dTDP-glucose; UDP-L-arabinose; GDP-D-mannuronate; alpha-D-Galactose; L-Fucose; UDP-N-acetylmuramate; N-Acetyl-D-galactosamine; UDP-N-acetyl-D-mannosamine; UDP-apiose; Chitobiose; D-Galactosamine; GDP-L-galactose; 1,4-beta-D-Xylan; Arabinan; N-Acetylmuramate; L-Fucose 1-phosphate; UDP-alpha-D-galactofuranose; alpha-D-Xylose 1-phosphate; beta-L-Arabinose 1-phosphate; 1-Phospho-alpha-D-galacturonate; N-Acetyl-D-mannosamine 6-phosphate; N-Acetyl-alpha-D-glucosamine 1-phosphate; UDP-N-acetyl-3-(1-carboxyvinyl)-D-glucosamine; D-Glucuronate 1-phosphate; D-Glucosaminide; alpha-D-Glucosamine 1-phosphate; N-Acetyl-D-galactosamine 6-phosphate; D-Galactosamine 6-phosphate; UDP-6-sulfoquinovose; GDP-L-gulose; alpha-D-Arabinopyranose 1-phosphate; N-Acetylmuramic acid 6-phosphate; GDP-D-arabinopyranose; N-Acetyl-alpha-D-galactosamine 1-phosphate; UDP-L-arabinofuranose; 1,6-Anhydro-N-acetyl-beta-muramate; N-Acetylmuramic acid alpha-1-phosphate; alpha-D-Galactosamine 1-phosphate

The pathway described above: Amino sugar and nucleotide sugar metabolism - Nitratifractor salsuginis
KEGG pathway nsa00520
Class: Metabolism > Glycan biosynthesis and metabolism

## Modules complete in this genome
* UDP-GlcNAc biosynthesis, prokaryotes, Fru-6P => UDP-GlcNAc (M00909)
* UDP-MurNAc biosynthesis, Fru-6P => UDP-MurNAc (M00995)

## Related pathways
* Glycolysis / Gluconeogenesis; Pentose and glucuronate interconversions; Fructose and mannose metabolism; Galactose metabolism; Starch and sucrose metabolism; Streptomycin biosynthesis; Polyketide sugar unit biosynthesis; Acarbose and validamycin biosynthesis; Lipopolysaccharide biosynthesis; Biosynthesis of various nucleotide sugars; Peptidoglycan biosynthesis
